Organism: Pseudoalteromonas tunicata D2. Proteins placed by automatic annotation (unreviewed entries).

Member: enoyl-[acyl-carrier-protein] reductase (NADH) (EC 1.3.1.9); trans-2-enoyl-CoA reductase (NAD(+)) (EC 1.3.1.44). Genes: fabV (PTD2_12689, A4C6S2)
  a 2,3-saturated acyl-[ACP] + NAD(+) = a (2E)-enoyl-[ACP] + NADH + H(+) [RHEA:10240]
  a 2,3-saturated acyl-CoA + NAD(+) = a (2E)-enoyl-CoA + NADH + H(+) [RHEA:18177]
Member: beta-ketoacyl-[acyl-carrier-protein] synthase III (EC 2.3.1.180). Genes: fabH (PTD2_04121, A4C595)
  malonyl-[ACP] + acetyl-CoA + H(+) = 3-oxobutanoyl-[ACP] + CO2 + CoA [RHEA:12080]
Member: 3-hydroxyacyl-[acyl-carrier-protein] dehydratase (EC 4.2.1.59); trans-2-decenoyl-[acyl-carrier-protein] isomerase (EC 5.3.3.14). Genes: fabA (PTD2_19707, A4C9L7)
  a (3R)-hydroxyacyl-[ACP] = a (2E)-enoyl-[ACP] + H2O [RHEA:13097]
  (3R)-hydroxydecanoyl-[ACP] = (2E)-decenoyl-[ACP] + H2O [RHEA:41860]
  (2E)-decenoyl-[ACP] = (3Z)-decenoyl-[ACP] [RHEA:23568]
Member: 3-oxoacyl-[acyl-carrier-protein] reductase (EC 1.1.1.100). Genes: PTD2_21457 (A4CAL7)
  a (3R)-hydroxyacyl-[ACP] + NADP(+) = a 3-oxoacyl-[ACP] + NADPH + H(+) [RHEA:17397]
Member: beta-ketoacyl-[acyl-carrier-protein] synthase I (EC 2.3.1.41). Genes: PTD2_15422 (A4CCZ9)
  a fatty acyl-[ACP] + malonyl-[ACP] + H(+) = a 3-oxoacyl-[ACP] + holo-[ACP] + CO2 [RHEA:22836]
  (3Z)-decenoyl-[ACP] + malonyl-[ACP] + H(+) = 3-oxo-(5Z)-dodecenoyl-[ACP] + holo-[ACP] + CO2 [RHEA:54940]
Member: beta-ketoacyl-[acyl-carrier-protein] synthase I (EC 2.3.1.41); beta-ketoacyl-[acyl-carrier-protein] synthase II (EC 2.3.1.179). Genes: PTD2_21447 (A4CAL5)
  a fatty acyl-[ACP] + malonyl-[ACP] + H(+) = a 3-oxoacyl-[ACP] + holo-[ACP] + CO2 [RHEA:22836]
  (9Z)-hexadecenoyl-[ACP] + malonyl-[ACP] + H(+) = 3-oxo-(11Z)-octadecenoyl-[ACP] + holo-[ACP] + CO2 [RHEA:55040]
Other members. Genes: acpP (PTD2_21452, A4CAL6), PTD2_16326 (A4CEJ9)

Pathway: fatty acid biosynthesis (lipid metabolism) in Pseudoalteromonas tunicata D2.
